Eif4a1
Organism: Mus musculus (translated from human by orthology)
Identifier: P60843
Protein name: Eukaryotic initiation factor 4A-I

Regulation collected from pathway and interaction resources:
1. Rps6kb1 (Ribosomal protein S6 kinase beta-1) activates Eif4a1 [ACSN, Wang; PMID 11108711, 12713446, 15905173, 16286006, 17052453, 17053147, 18423201, 19339977, 19720745, 20647036, 20832730, 21233202]
2. Eif3a (Eukaryotic translation initiation factor 3 subunit A) activates Eif4a1 [Cui2007, HINT, IntAct, SPIKE, Wang; PMID 17353931, 33961781, 17145710]
3. Eif4h (Eukaryotic translation initiation factor 4H) activates Eif4a1 [Lit-BM-17, SIGNOR, Wang; PMID 19203580, 11418588]
4. Myc (Myc proto-oncogene protein) activates Eif4a1 [SPIKE, Wang; PMID 18593934]
5. Signalling regulators without a cited paper, each activates Eif4a1: Casp1, Casp2, Casp3, Casp4, Casp6, Casp7, Casp8, Casp9, Eif5, Max, Ppp2r5d [Wang]; Eif4ebp1, Plcg1 [Cui2007, Wang]
6. Foxp3 (Forkhead box protein P3) regulates transcription of Eif4a1 [HTRIdb; PMID 20554955]
7. Hif1a (Hypoxia-inducible factor 1-alpha) regulates transcription of Eif4a1 [HTRIdb; PMID 19828020]
8. Myc (Myc proto-oncogene protein) induces transcription of Eif4a1 [ARACNe-GTEx, DoRothEA-A, ENCODE-proximal, HTRI, HTRIdb, RegNetwork, TRED, DoRothEA confidence A; PMID 12695333]
9. Binding partners, no direction known: Eif4e [HINT, InnateDB, IntAct, SPIKE, Wang; PMID 17353931, 33961781, 35271311, 17145710]; Eif4g1 [Cui2007, DIP, HINT, HPRD, IntAct, Lit-BM-17, SPIKE, Wang; PMID 18606994, 23478064, 11408474, 16932749, 17353931, 19203580, 23023399, 32883864, 33961781, 37640715, 38287194, 9418880, 9372926, 16541103, 16648488, 17053147, 22586265, 24768540, 17145710]; Eif4g2 [BioGRID, Cui2007, DIP, DOMINO, HINT, HPRD, IntAct, Lit-BM-17, SPIKE, Wang; PMID 10611228, 23478064, 16932749, 16166382, 33961781, 35271311, 9372926, 17145710]; Pdcd4 [DIP, HINT, IntAct, Lit-BM-17, SPIKE; PMID 18296639, 19204291, 17353931, 24413684, 33020149, 33961781, 38641729, 17053147, 22586265]